# Amino acid metabolism > degradation > proline > delta-1-pyrroline-5-carboxylate dehydrogenase

Organism: Spirodela polyrhiza
Source: MapMan bin assignment (PLAZA 5.0)

Genes assigned to this bin (1):
- Spipo21G0019900

Identifier: 4.2.3.2
Parent bin: Amino acid metabolism > degradation > proline
